Pathway: Fatty acid biosynthesis - Penicillium rubens
KEGG pathway pcs00061
Organism: Penicillium rubens (Eukaryotes > Fungi > Ascomycetes > Eurotiomycetes)
Genes are placed on KEGG's reference pathway by orthology. The organism may not use every step.
Class: Metabolism > Lipid metabolism

## Fatty acid biosynthesis, elongation (module M00083, complete in this genome)
(1) Acetyl-[acyl-carrier protein] + Malonyl-[acyl-carrier protein] => Acetoacetyl-[acp]. Acetyl-[acyl-carrier protein] + Malonyl-[acyl-carrier protein] <=> Acetoacetyl-[acp] + CO2 + Acyl-carrier protein (R04355, EC 2.3.1.179, 2.3.1.86). Catalysed by fatty acid synthase subunit alpha, fungi type: N7525_000073, N7525_007664; 3-oxoacyl-[acyl-carrier-protein] synthase II: N7525_005345.
(2) Acetoacetyl-[acp] <=> (3R)-3-Hydroxybutanoyl-[acyl-carrier protein]. (3R)-3-Hydroxybutanoyl-[acyl-carrier protein] + NADP+ <=> Acetoacetyl-[acp] + NADPH + H+ (R04533, EC 1.1.1.100, 2.3.1.86). Catalysed by 3-oxoacyl-[acyl-carrier protein] reductase: N7525_003148, N7525_008172, N7525_008287, N7525_010470; fatty acid synthase subunit alpha, fungi type: N7525_000073, N7525_007664.
(3) (3R)-3-Hydroxybutanoyl-[acyl-carrier protein] <=> But-2-enoyl-[acyl-carrier protein]. (3R)-3-Hydroxybutanoyl-[acyl-carrier protein] <=> But-2-enoyl-[acyl-carrier protein] + H2O (R04428, EC 2.3.1.86). Catalysed by fatty acid synthase subunit beta, fungi type: N7525_000072, N7525_007667.
(4) But-2-enoyl-[acyl-carrier protein] <=> Butyryl-[acp]. Butyryl-[acp] + NADP+ <=> But-2-enoyl-[acyl-carrier protein] + NADPH + H+ (R04430, EC 2.3.1.86, 1.3.1.-). Catalysed by fatty acid synthase subunit beta, fungi type: N7525_000072, N7525_007667; mitochondrial enoyl-[acyl-carrier protein] reductase / trans-2-enoyl-CoA reductase: N7525_000065.
(5) Butyryl-[acp] + Malonyl-[acyl-carrier protein] => 3-Oxohexanoyl-[acp]. Butyryl-[acp] + Malonyl-[acyl-carrier protein] <=> 3-Oxohexanoyl-[acp] + CO2 + Acyl-carrier protein (R04952, EC 2.3.1.179, 2.3.1.86). Catalysed by fatty acid synthase subunit alpha, fungi type: N7525_000073, N7525_007664; 3-oxoacyl-[acyl-carrier-protein] synthase II: N7525_005345.
(6) 3-Oxohexanoyl-[acp] <=> (3R)-3-Hydroxyhexanoyl-[acyl-carrier protein]. (3R)-3-Hydroxyhexanoyl-[acyl-carrier protein] + NADP+ <=> 3-Oxohexanoyl-[acp] + NADPH + H+ (R04953, EC 1.1.1.100, 2.3.1.86). Catalysed by 3-oxoacyl-[acyl-carrier protein] reductase: N7525_003148, N7525_008172, N7525_008287, N7525_010470; fatty acid synthase subunit alpha, fungi type: N7525_000073, N7525_007664.
(7) (3R)-3-Hydroxyhexanoyl-[acyl-carrier protein] <=> trans-Hex-2-enoyl-[acp]. (3R)-3-Hydroxyhexanoyl-[acyl-carrier protein] <=> trans-Hex-2-enoyl-[acp] + H2O (R04954, EC 2.3.1.86). Catalysed by fatty acid synthase subunit beta, fungi type: N7525_000072, N7525_007667.
(8) trans-Hex-2-enoyl-[acp] <=> Hexanoyl-[acp]. Hexanoyl-[acp] + NADP+ <=> trans-Hex-2-enoyl-[acp] + NADPH + H+ (R04956, EC 2.3.1.86, 1.3.1.-). Catalysed by fatty acid synthase subunit beta, fungi type: N7525_000072, N7525_007667; mitochondrial enoyl-[acyl-carrier protein] reductase / trans-2-enoyl-CoA reductase: N7525_000065.
(9) Hexanoyl-[acp] + Malonyl-[acyl-carrier protein] => 3-Oxooctanoyl-[acp]. Hexanoyl-[acp] + Malonyl-[acyl-carrier protein] <=> 3-Oxooctanoyl-[acp] + CO2 + Acyl-carrier protein (R04957, EC 2.3.1.179, 2.3.1.86). Catalysed by fatty acid synthase subunit alpha, fungi type: N7525_000073, N7525_007664; 3-oxoacyl-[acyl-carrier-protein] synthase II: N7525_005345.
(10) 3-Oxooctanoyl-[acp] <=> (3R)-3-Hydroxyoctanoyl-[acyl-carrier protein]. (3R)-3-Hydroxyoctanoyl-[acyl-carrier protein] + NADP+ <=> 3-Oxooctanoyl-[acp] + NADPH + H+ (R04536, EC 1.1.1.100, 2.3.1.86). Catalysed by 3-oxoacyl-[acyl-carrier protein] reductase: N7525_003148, N7525_008172, N7525_008287, N7525_010470; fatty acid synthase subunit alpha, fungi type: N7525_000073, N7525_007664.
(11) (3R)-3-Hydroxyoctanoyl-[acyl-carrier protein] <=> trans-Oct-2-enoyl-[acp]. (3R)-3-Hydroxyoctanoyl-[acyl-carrier protein] <=> trans-Oct-2-enoyl-[acp] + H2O (R04537, EC 2.3.1.86). Catalysed by fatty acid synthase subunit beta, fungi type: N7525_000072, N7525_007667.
(12) trans-Oct-2-enoyl-[acp] <=> Octanoyl-[acp]. Octanoyl-[acp] + NADP+ <=> trans-Oct-2-enoyl-[acp] + NADPH + H+ (R04959, EC 2.3.1.86, 1.3.1.-). Catalysed by fatty acid synthase subunit beta, fungi type: N7525_000072, N7525_007667; mitochondrial enoyl-[acyl-carrier protein] reductase / trans-2-enoyl-CoA reductase: N7525_000065.
(13) Octanoyl-[acp] + Malonyl-[acyl-carrier protein] => 3-Oxodecanoyl-[acp]. Octanoyl-[acp] + Malonyl-[acyl-carrier protein] <=> 3-Oxodecanoyl-[acp] + CO2 + Acyl-carrier protein (R04960, EC 2.3.1.179, 2.3.1.86). Catalysed by fatty acid synthase subunit alpha, fungi type: N7525_000073, N7525_007664; 3-oxoacyl-[acyl-carrier-protein] synthase II: N7525_005345.
(14) 3-Oxodecanoyl-[acp] <=> (3R)-3-Hydroxydecanoyl-[acyl-carrier protein]. (3R)-3-Hydroxydecanoyl-[acyl-carrier protein] + NADP+ <=> 3-Oxodecanoyl-[acp] + NADPH (R04534, EC 1.1.1.100, 2.3.1.86). Catalysed by 3-oxoacyl-[acyl-carrier protein] reductase: N7525_003148, N7525_008172, N7525_008287, N7525_010470; fatty acid synthase subunit alpha, fungi type: N7525_000073, N7525_007664.
(15) (3R)-3-Hydroxydecanoyl-[acyl-carrier protein] <=> trans-Dec-2-enoyl-[acp]. (3R)-3-Hydroxydecanoyl-[acyl-carrier protein] <=> trans-Dec-2-enoyl-[acp] + H2O (R04535, EC 2.3.1.86). Catalysed by fatty acid synthase subunit beta, fungi type: N7525_000072, N7525_007667.
(16) trans-Dec-2-enoyl-[acp] <=> Decanoyl-[acp]. Decanoyl-[acp] + NADP+ <=> trans-Dec-2-enoyl-[acp] + NADPH + H+ (R04962, EC 2.3.1.86, 1.3.1.-). Catalysed by fatty acid synthase subunit beta, fungi type: N7525_000072, N7525_007667; mitochondrial enoyl-[acyl-carrier protein] reductase / trans-2-enoyl-CoA reductase: N7525_000065.
(17) Decanoyl-[acp] + Malonyl-[acyl-carrier protein] => 3-Oxododecanoyl-[acp]. Decanoyl-[acp] + Malonyl-[acyl-carrier protein] <=> 3-Oxododecanoyl-[acp] + CO2 + Acyl-carrier protein (R04963, EC 2.3.1.179, 2.3.1.86). Catalysed by fatty acid synthase subunit alpha, fungi type: N7525_000073, N7525_007664; 3-oxoacyl-[acyl-carrier-protein] synthase II: N7525_005345.
(18) 3-Oxododecanoyl-[acp] <=> (3R)-3-Hydroxydodecanoyl-[acyl-carrier protein]. (3R)-3-Hydroxydodecanoyl-[acyl-carrier protein] + NADP+ <=> 3-Oxododecanoyl-[acp] + NADPH + H+ (R04964, EC 1.1.1.100, 2.3.1.86). Catalysed by 3-oxoacyl-[acyl-carrier protein] reductase: N7525_003148, N7525_008172, N7525_008287, N7525_010470; fatty acid synthase subunit alpha, fungi type: N7525_000073, N7525_007664.
(19) (3R)-3-Hydroxydodecanoyl-[acyl-carrier protein] <=> trans-Dodec-2-enoyl-[acp]. (3R)-3-Hydroxydodecanoyl-[acyl-carrier protein] <=> trans-Dodec-2-enoyl-[acp] + H2O (R04965, EC 2.3.1.86). Catalysed by fatty acid synthase subunit beta, fungi type: N7525_000072, N7525_007667.
(20) trans-Dodec-2-enoyl-[acp] <=> Dodecanoyl-[acyl-carrier protein]. Dodecanoyl-[acyl-carrier protein] + NADP+ <=> trans-Dodec-2-enoyl-[acp] + NADPH + H+ (R04725, EC 2.3.1.86, 1.3.1.-). Catalysed by fatty acid synthase subunit beta, fungi type: N7525_000072, N7525_007667; mitochondrial enoyl-[acyl-carrier protein] reductase / trans-2-enoyl-CoA reductase: N7525_000065.
(21) Dodecanoyl-[acyl-carrier protein] + Malonyl-[acyl-carrier protein] => 3-Oxotetradecanoyl-[acp]. Dodecanoyl-[acyl-carrier protein] + Malonyl-[acyl-carrier protein] <=> 3-Oxotetradecanoyl-[acp] + CO2 + Acyl-carrier protein (R04726, EC 2.3.1.179, 2.3.1.86). Catalysed by fatty acid synthase subunit alpha, fungi type: N7525_000073, N7525_007664; 3-oxoacyl-[acyl-carrier-protein] synthase II: N7525_005345.
(22) 3-Oxotetradecanoyl-[acp] <=> (3R)-3-Hydroxytetradecanoyl-[acyl-carrier protein]. (3R)-3-Hydroxytetradecanoyl-[acyl-carrier protein] + NADP+ <=> 3-Oxotetradecanoyl-[acp] + NADPH + H+ (R04566, EC 1.1.1.100, 2.3.1.86). Catalysed by 3-oxoacyl-[acyl-carrier protein] reductase: N7525_003148, N7525_008172, N7525_008287, N7525_010470; fatty acid synthase subunit alpha, fungi type: N7525_000073, N7525_007664.
(23) (3R)-3-Hydroxytetradecanoyl-[acyl-carrier protein] <=> trans-Tetradec-2-enoyl-[acp]. (3R)-3-Hydroxytetradecanoyl-[acyl-carrier protein] <=> trans-Tetradec-2-enoyl-[acp] + H2O (R04568, EC 2.3.1.86). Catalysed by fatty acid synthase subunit beta, fungi type: N7525_000072, N7525_007667.
(24) trans-Tetradec-2-enoyl-[acp] <=> Tetradecanoyl-[acp]. Tetradecanoyl-[acp] + NADP+ <=> trans-Tetradec-2-enoyl-[acp] + NADPH + H+ (R04967, EC 2.3.1.86, 1.3.1.-). Catalysed by fatty acid synthase subunit beta, fungi type: N7525_000072, N7525_007667; mitochondrial enoyl-[acyl-carrier protein] reductase / trans-2-enoyl-CoA reductase: N7525_000065.
(25) Tetradecanoyl-[acp] + Malonyl-[acyl-carrier protein] => 3-Oxohexadecanoyl-[acp]. Tetradecanoyl-[acp] + Malonyl-[acyl-carrier protein] <=> 3-Oxohexadecanoyl-[acp] + CO2 + Acyl-carrier protein (R04968, EC 2.3.1.179, 2.3.1.86). Catalysed by fatty acid synthase subunit alpha, fungi type: N7525_000073, N7525_007664; 3-oxoacyl-[acyl-carrier-protein] synthase II: N7525_005345.
(26) 3-Oxohexadecanoyl-[acp] <=> (3R)-3-Hydroxypalmitoyl-[acyl-carrier protein]. (3R)-3-Hydroxypalmitoyl-[acyl-carrier protein] + NADP+ <=> 3-Oxohexadecanoyl-[acp] + NADPH + H+ (R04543, EC 1.1.1.100, 2.3.1.86). Catalysed by 3-oxoacyl-[acyl-carrier protein] reductase: N7525_003148, N7525_008172, N7525_008287, N7525_010470; fatty acid synthase subunit alpha, fungi type: N7525_000073, N7525_007664.
(27) (3R)-3-Hydroxypalmitoyl-[acyl-carrier protein] <=> trans-Hexadec-2-enoyl-[acp]. (3R)-3-Hydroxypalmitoyl-[acyl-carrier protein] <=> trans-Hexadec-2-enoyl-[acp] + H2O (R04544, EC 2.3.1.86). Catalysed by fatty acid synthase subunit beta, fungi type: N7525_000072, N7525_007667.
(28) trans-Hexadec-2-enoyl-[acp] <=> Hexadecanoyl-[acp]. Hexadecanoyl-[acp] + NADP+ <=> trans-Hexadec-2-enoyl-[acp] + NADPH + H+ (R04970, EC 2.3.1.86, 1.3.1.-). Catalysed by fatty acid synthase subunit beta, fungi type: N7525_000072, N7525_007667; mitochondrial enoyl-[acyl-carrier protein] reductase / trans-2-enoyl-CoA reductase: N7525_000065.

## Fatty acid biosynthesis, initiation (module M00082, complete in this genome)
(1) Acetyl-CoA <=> Malonyl-CoA. ATP + Acetyl-CoA + HCO3- <=> ADP + Orthophosphate + Malonyl-CoA (R00742, EC 6.4.1.2). Catalysed by acetyl-CoA carboxylase / biotin carboxylase 1: N7525_003761.
(2) Malonyl-CoA => Malonyl-[acyl-carrier protein]. Malonyl-CoA + Acyl-carrier protein <=> CoA + Malonyl-[acyl-carrier protein] (R01626, EC 2.3.1.39, 2.3.1.86). Catalysed by [acyl-carrier-protein] S-malonyltransferase: N7525_008504; fatty acid synthase subunit beta, fungi type: N7525_000072, N7525_007667.
(3) From the substrate of step 1: Acetyl-CoA => Acetyl-[acyl-carrier protein]. Acetyl-CoA + Acyl-carrier protein <=> CoA + Acetyl-[acyl-carrier protein] (R01624, EC 2.3.1.86). Catalysed by fatty acid synthase subunit beta, fungi type: N7525_000072, N7525_007667.
(4) Acetyl-[acyl-carrier protein] + Malonyl-[acyl-carrier protein] => Acetoacetyl-[acp]. Reaction R04355 (N7525_000073, N7525_007664, N7525_005345), as in step 1 of module M00083.

## Further reactions
Hexadecanoic acid => Palmitoyl-CoA. ATP + Hexadecanoic acid + CoA <=> AMP + Palmitoyl-CoA + Diphosphate (R01280, EC 6.2.1.3). Catalysed by long-chain-fatty-acid---CoA ligase: N7525_001990, N7525_004368.
Acyl-[acyl-carrier protein] + Malonyl-[acyl-carrier protein] => 3-Oxoacyl-[acyl-carrier protein]. Acyl-[acyl-carrier protein] + Malonyl-[acyl-carrier protein] <=> 3-Oxoacyl-[acyl-carrier protein] + CO2 + Acyl-carrier protein (R02768, EC 2.3.1.179). Catalysed by 3-oxoacyl-[acyl-carrier-protein] synthase II: N7525_005345.
3-Oxoacyl-[acyl-carrier protein] <=> (3R)-3-Hydroxyacyl-[acyl-carrier protein]. (3R)-3-Hydroxyacyl-[acyl-carrier protein] + NADP+ <=> 3-Oxoacyl-[acyl-carrier protein] + NADPH + H+ (R02767, EC 1.1.1.100). Catalysed by 3-oxoacyl-[acyl-carrier protein] reductase: N7525_003148, N7525_008172, N7525_008287, N7525_010470.
trans-2,3-Dehydroacyl-[acyl-carrier protein] <=> Acyl-[acyl-carrier protein]. Acyl-[acyl-carrier protein] + NADP+ <=> trans-2,3-Dehydroacyl-[acyl-carrier protein] + NADPH + H+ (R01404, EC 1.3.1.-). Catalysed by fatty acid synthase subunit beta, fungi type: N7525_000072, N7525_007667; mitochondrial enoyl-[acyl-carrier protein] reductase / trans-2-enoyl-CoA reductase: N7525_000065.
Hexadecanoyl-[acp] + Malonyl-[acyl-carrier protein] => 3-Oxostearoyl-[acp]. Hexadecanoyl-[acp] + Malonyl-[acyl-carrier protein] <=> 3-Oxostearoyl-[acp] + Acyl-carrier protein + CO2 (R07762, EC 2.3.1.179). Catalysed by 3-oxoacyl-[acyl-carrier-protein] synthase II: N7525_005345.
3-Oxostearoyl-[acp] <=> (3R)-3-Hydroxyoctadecanoyl-[acyl-carrier protein]. 3-Oxostearoyl-[acp] + NADPH + H+ <=> (3R)-3-Hydroxyoctadecanoyl-[acyl-carrier protein] + NADP+ (R07763, EC 1.1.1.100). Catalysed by 3-oxoacyl-[acyl-carrier protein] reductase: N7525_003148, N7525_008172, N7525_008287, N7525_010470.
Hexadecanoyl-[acp] => Palmitoyl-CoA. Hexadecanoyl-[acp] + CoA <=> Palmitoyl-CoA + Acyl-carrier protein (R10700, EC 2.3.1.86). Catalysed by fatty acid synthase subunit beta, fungi type: N7525_000072, N7525_007667.
Long-chain fatty acid => Long-chain acyl-CoA. ATP + Long-chain fatty acid + CoA <=> AMP + Diphosphate + Long-chain acyl-CoA (R00390, EC 6.2.1.3). Catalysed by long-chain-fatty-acid---CoA ligase: N7525_001990, N7525_004368.
Malonyl-CoA + Acetyl-CoA => Long-chain acyl-CoA. Acetyl-CoA + n Malonyl-CoA + 2n NADPH + 4n H+ <=> Long-chain acyl-CoA + n CoA + n CO2 + 2n NADP+ + n H2O (R05190, EC 2.3.1.86). Catalysed by fatty acid synthase subunit alpha, fungi type: N7525_000073, N7525_007664; fatty acid synthase subunit beta, fungi type: N7525_000072, N7525_007667.
Malonate => Malonyl-CoA. ATP + Malonate + CoA <=> AMP + Diphosphate + Malonyl-CoA (R12300, EC 6.2.1.76, 6.2.1.-). Catalysed by malonyl-CoA/methylmalonyl-CoA synthetase: N7525_002592.

## Modules complete in this genome
beta-Oxidation, acyl-CoA synthesis (M00086)
Fatty acid biosynthesis, initiation (M00082)
Fatty acid biosynthesis, elongation (M00083)
